Organism: Homo sapiens
Modification: phosphorylation
Evidence: text mining, prediction, high-throughput screens or automatic expansion of pathway diagrams; not curated as such by hand; the effect may be indirect

Proteins and sites reported downstream:
PLK1: Thr210 [REACH, Sparser; PMID 26206521, 28126323, 30832234]

Upstream protein: BORA
Protein name: Protein aurora borealis